Cobalamine/B12 biosynthesis in Verrucomicrobium spinosum DSM 4136 JCM 18804

Genome GCF_000172155.1 (Verrucomicrobiota); 5 of 24 orthologous groups present.

- CysG, Uroporphyrinogen-III C-methyltransferase (COG0007; EC 2.1.1.107): VSP_RS26445 (WP_009964503.1, 508 aa)
  uroporphyrinogen III + 2 S-adenosyl-L-methionine = precorrin-2 + 2 S-adenosyl-L-homocysteine + H(+)
- CobL, Precorrin-6B methylase 2 (COG2242; EC 2.1.1.132): VSP_RS16285 (WP_009961992.1, 350 aa)
  precorrin-6B + 2 S-adenosyl-L-methionine = precorrin-8X + 2 S-adenosyl-L-homocysteine + CO2 + 3 H(+)
- CobN, Cobalamin biosynthesis protein CobN, Mg-chelatase (COG1429; EC 6.6.1.2): VSP_RS28870 (WP_009965105.1, 1318 aa)
  hydrogenobyrinate a,c-diamide + Co(2+) + ATP + H2O = cob(II)yrinate a,c diamide + ADP + phosphate + 5 H(+)
- PduO, Cob(II)alamin adenosyltransferase (COG2096; EC 2.5.1.17): VSP_RS22890 (WP_009963615.1, 191 aa)
  (1) 2 cob(II)alamin + reduced [electron-transfer flavoprotein] + 2 ATP = 2 adenosylcob(III)alamin + 2 triphosphate + oxidized [electron-transfer flavoprotein] + 3 H(+). (2) 2 cob(II)yrinate a,c diamide + reduced [electron-transfer flavoprotein] + 2 ATP = 2 adenosylcob(III)yrinate a,c-diamide + 2 triphosphate + oxidized [electron-transfer flavoprotein] + 3 H(+)
- SirB, Sirohydrochlorin ferrochelatase (COG2138; EC 4.99.1.3): VSP_RS40580 (WP_009963851.1, 493 aa)
  (1) Co-sirohydrochlorin + 2 H(+) = sirohydrochlorin + Co(2+). (2) Co-precorrin-2 + 3 H(+) = precorrin-2 + Co(2+)
Not found in this genome: CobF (COG2243), CobJ (COG1010), CobM (COG2875), CobK (COG2099), CobL (COG2241), CobH (COG2082), CobB (COG1797), CobT2 (COG4547), BtuR (COG2109), CobQ (COG1492), CbiB (COG1270), CobY (COG2266), CobU (COG2087), CobS (COG0368), CbiK (COG4822), CbiG (COG2073), CbiD (COG1903), CobT (COG2038), CbiZ (COG1865)
